A KEGG organism pathway
Organism: Candidatus Erwinia haradaeae (Prokaryotes > Bacteria > Enterobacteria > Erwinia)
Genes are placed on KEGG's reference pathway by orthology. The organism may not use every step.

Reaction sequence 1 (genes listed for only part of it)
(1) L-Glutamate => L-Glutamyl-tRNA(Glu). tRNA(Glu) + L-Glutamate + ATP <=> L-Glutamyl-tRNA(Glu) + Diphosphate + AMP (R05578, EC 6.1.1.17). Catalysed by glutamyl-tRNA synthetase: gltX (ERCIPSTX3056_123).
(2) L-Glutamyl-tRNA(Glu) => (S)-4-Amino-5-oxopentanoate. Reaction R04109. No gene is listed for this step.
(3) (S)-4-Amino-5-oxopentanoate => 5-Aminolevulinate. Reaction R02272. No gene is listed for this step.
(4) 5-Aminolevulinate => Porphobilinogen. Reaction R00036. No gene is listed for this step.
(5) Porphobilinogen => Hydroxymethylbilane. 4 Porphobilinogen + H2O <=> Hydroxymethylbilane + 4 Ammonia (R00084, EC 2.5.1.61). Catalysed by hydroxymethylbilane synthase: hemC (ERCIPSTX3056_312).
(6) Hydroxymethylbilane => Uroporphyrinogen III. Hydroxymethylbilane <=> Uroporphyrinogen III + H2O (R03165, EC 4.2.1.75). Catalysed by uroporphyrinogen-III synthase: hemD (ERCIPSTX3056_311).
(7) Uroporphyrinogen III => Coproporphyrinogen III. Uroporphyrinogen III <=> Coproporphyrinogen III + 4 CO2 (R03197, EC 4.1.1.37). Catalysed by uroporphyrinogen decarboxylase: hemE (ERCIPSTX3056_222).
(8) Coproporphyrinogen III => Protoporphyrinogen IX. Coproporphyrinogen III + Oxygen <=> Protoporphyrinogen IX + 2 CO2 + 2 H2O (R03220, EC 1.3.3.3). Catalysed by coproporphyrinogen III oxidase: hemF (ERCIPSTX3056_539).
(9) Protoporphyrinogen IX => Protoporphyrin. Protoporphyrinogen IX + 3 Quinone <=> Protoporphyrin + 3 Hydroquinone (R09489, EC 1.3.5.3). Catalysed by menaquinone-dependent protoporphyrinogen oxidase: hemG (ERCIPSTX3056_370).
(10) Protoporphyrin => Heme. Protoporphyrin + Fe2+ <=> Heme + 2 H+ (R00310, EC 4.98.1.1). Catalysed by protoporphyrin/coproporphyrin ferrochelatase: hemH (ERCIPSTX3056_228).

Reaction sequence 2 (genes listed for only part of it)
(1) L-Glutamyl-tRNA(Glu) => (S)-4-Amino-5-oxopentanoate. Reaction R04109. No gene is listed for this step.
(2) (S)-4-Amino-5-oxopentanoate => 5-Aminolevulinate. Reaction R02272. No gene is listed for this step.
(3) 5-Aminolevulinate => Porphobilinogen. Reaction R00036. No gene is listed for this step.
(4) Porphobilinogen => Hydroxymethylbilane. Reaction R00084 (hemC), as in step 5 of reaction sequence 1.
(5) Hydroxymethylbilane => Uroporphyrinogen III. Reaction R03165 (hemD), as in step 6 of reaction sequence 1.
(6) Uroporphyrinogen III => Precorrin 2. 2 S-Adenosyl-L-methionine + Uroporphyrinogen III <=> 2 S-Adenosyl-L-homocysteine + Precorrin 2 (R03194, EC 2.1.1.107). Catalysed by uroporphyrin-III C-methyltransferase / precorrin-2 dehydrogenase / sirohydrochlorin ferrochelatase: cysG (ERCIPSTX3056_605).
(7) Precorrin 2 => Sirohydrochlorin. Precorrin 2 + NAD+ <=> Sirohydrochlorin + NADH + H+ (R03947, EC 1.3.1.76). Catalysed by uroporphyrin-III C-methyltransferase / precorrin-2 dehydrogenase / sirohydrochlorin ferrochelatase: cysG.
(8) Sirohydrochlorin => Siroheme. Siroheme + 2 H+ <=> Fe2+ + Sirohydrochlorin (R02864, EC 4.99.1.4). Catalysed by uroporphyrin-III C-methyltransferase / precorrin-2 dehydrogenase / sirohydrochlorin ferrochelatase: cysG.

Further reactions
  Coproporphyrin III => Fe-coproporphyrin III. Fe-coproporphyrin III + 2 H+ <=> Coproporphyrin III + Fe2+ (R11329, EC 4.99.1.9). Catalysed by protoporphyrin/coproporphyrin ferrochelatase: hemH.
  Uroporphyrinogen I => Coproporphyrinogen I. Uroporphyrinogen I <=> Coproporphyrinogen I + 4 CO2 (R04972, EC 4.1.1.37). Catalysed by uroporphyrinogen decarboxylase: hemE.
  Heme => Heme O. Heme + H2O + trans,trans-Farnesyl diphosphate <=> Heme O + Diphosphate (R07411, EC 2.5.1.141). Catalysed by heme o synthase: cyoE (ERCIPSTX3056_549).

Name of this pathway: Porphyrin metabolism - Candidatus Erwinia haradaeae
KEGG pathway ehd00860
Class: Metabolism > Metabolism of cofactors and vitamins
